Malonyl-CoA biosynthesis in Paracoccus gahaiensis

Class: Lipid metabolism. Proteins placed by automatic annotation (unreviewed entries).

Sub-pathway: malonyl-CoA from acetyl-CoA
Step 1 of 1: biotin carboxylase (EC 6.3.4.14). Genes: accC (FA743_02515, A0A4U0S0G9)
  N(6)-biotinyl-L-lysyl-[protein] + hydrogencarbonate + ATP = N(6)-carboxybiotinyl-L-lysyl-[protein] + ADP + phosphate + H(+) [RHEA:13501]
Step 1 of 1: acetyl-CoA carboxytransferase (EC 2.1.3.15). Genes: accA (FA743_07635, A0A4U0RBP8), accD (FA743_03835, A0A4U0RDD9)
  N(6)-carboxybiotinyl-L-lysyl-[protein] + acetyl-CoA = N(6)-biotinyl-L-lysyl-[protein] + malonyl-CoA [RHEA:54728]
